Protein biosynthesis > translation elongation > eEF5 poly-P/G elongation factor activity > regulatory eEF5 hypusination > deoxyhypusine synthase
Brassica oleracea, MapMan bin assignment (PLAZA 5.0)

Identifier: 17.5.3.2.1
Parent bin: Protein biosynthesis > translation elongation > eEF5 poly-P/G elongation factor activity > regulatory eEF5 hypusination

Genes assigned to this bin (2):
- BolC9t59847H
- BolC2t06219H
